Coenzyme metabolism > iron-sulfur cluster assembly machineries > cytosolic CIA system > transfer phase > NAR1 component
Chondrus crispus, MapMan bin assignment (Mercator4 X4, Ensembl Plants 39)

Identifier: 7.11.3.2.4
Parent bin: Coenzyme metabolism > iron-sulfur cluster assembly machineries > cytosolic CIA system > transfer phase

Genes assigned to this bin (1):
- CHC_T00004440001 (hypothetical protein)
